miRNA regulation of prostate cancer signaling pathways
Danio rerio pathway, WikiPathways WP3981
This pathway was inferred from Homo sapiens pathway WP3981.gpml (WP3981_r108114) with a 93.0% conversion rate.
Classified as: cancer pathway; prostate cancer

Diagrammatic scheme depicting potential survival pathway-related gene targets of the downregulated microRNAs and their signaling pathways in prostate cancer cells. An integrated in silico and computational prediction databases (DIANA-micro T-CDS, miRBase, and TargetScan) were employed to predict potential targets of a subset of highly downregulated miRNAs (>2-fold) in prostate tumors.
Note that some targeting miRNAs were removed from the original publication figure for clarity. These are represented in supplementary table S3: http://journals.sagepub.com/doi/suppl/10.1177/1535370216681554.

Steps of the pathway (the order is not curated; it follows the arrows of the diagram):
1. (MIR3682, MIR1299, MIR4325, MIR4763, MIR548, MIR3120, MIR3664, MIR4311, MIR363) -| pdgfrb
2. pdgfrb -> pik3ca
3. pdgfrb -> grb2a
4. pik3ca -> PIP3
5. PIP3 -> akt3a
6. akt3a -| casp9 {P}
7. akt3a -| BAD
8. akt3a -| foxo1b {P}
9. akt3a -| cdkn1a {P}
10. akt3a -| cdkn1bb {P}
11. akt3a -> mdm2 {P}
12. akt3a -| gsk3ba {P}
13. akt3a -> ikbkg {P}
14. akt3a -> mtor {P}
15. akt3a -> ar (dashed line)
16. casp9 {P} -> Apoptosis inhibition (dashed line)
17. BAD -> Apoptosis inhibition (dashed line)
18. foxo1b {P} -> Apoptosis inhibition (dashed line)
19. gsk3ba {P} -| creb3l1 {P}
20. gsk3ba {P} -| ctnnb2 {P}
21. creb3l1 {P} -| crebbpa [nucleus]
22. crebbpa [nucleus] -> tp53 [nucleus]
23. tp53 [nucleus] -> DNA [nucleus]
24. DNA [nucleus] -> Impaired G1 and G2 arrest Reduced apoptosis Genomic instabillity [nucleus] (dashed line)
25. ctnnb2 {P} -| crebbpa [nucleus]
26. ctnnb2 {P} -> tcf7 [nucleus]
27. tcf7 [nucleus] -> DNA [nucleus]
28. DNA [nucleus] drives transcription or translation of ccnd1 [nucleus]
29. ccnd1 [nucleus] -> Cell proliferation [nucleus] (dashed line)
30. ikbkg {P} -> NFKBIA
31. NFKBIA is linked to nfkb1
32. nfkb1 -> DNA [nucleus]
33. DNA [nucleus] drives transcription or translation of bcl2a [nucleus]
34. bcl2a [nucleus] -> Cell survival [nucleus] (dashed line)
35. mtor {P} -> Tumor growth (dashed line)
36. ar -> DNA [nucleus]
37. DNA [nucleus] drives transcription or translation of hp [nucleus]
38. hp [nucleus] -> Cell proliferation Survival [nucleus] (dashed line)
39. grb2a -> sos1
40. sos1 -> kras
41. kras -> raf1a {P}
42. raf1a {P} -> (map2k1, map2k2a)
43. (map2k1, map2k2a) -> mapk1 {P}
44. mapk1 {P} -> ar (dashed line)
45. (MIR200A, MIR30D, MIR4664, MIR603) -| pdgfaa
46. pdgfaa binds pdgfrb
47. (cdkn1a {P}, cdkn1bb {P}) -> Cell cycle progression (dashed line)
48. (MIR3149, MIR466, MIR603, MIR3664) -| grb2a
49. (MIR3714, MIR30D, MIR466, MIR4311) -| sos1
50. (MIR337, MIR30D, MIR4517) -| kras
51. (MIR589, MIR3714) -| raf1a {P}

Gene products (47): map2k1, crebbpa, nfkb1, pdgfaa, MIR3682, ar, tp53, bcl2a, hp, MIR589, ccnd1, MIR1299, MIR4325, MIR4763, MIR3120, MIR3664, MIR4311, MIR363, pdgfrb, MIR200A, MIR30D, MIR4664, MIR603, MIR3149, MIR466, MIR3714, MIR337, MIR4517, pik3ca, grb2a, sos1, kras, raf1a, mapk1, akt3a, casp9, foxo1b, cdkn1a, cdkn1bb, mdm2, gsk3ba, ikbkg, mtor, creb3l1, ctnnb2, tcf7, map2k2a

Small molecules: DNA, PIP3

Diagram labels: Apoptosis; Nucleus; PI3K-Akt signaling pathway; Cell Cycle; p53 signaling pathway; Cytokine-Cytokine receptor interaction; MAPK signaling pathway; Other target events
Notes on components:
- MIR4763: Annotated with MIMAT because BridgeDb version not yet up-to-date with latest
- MIR548: mirbase: no human MIR548
- MIR363: Annotated with MIMAT because BridgeDb version not yet up-to-date with latest
- MIR3714: Annotated with MIMAT because BridgeDb version not yet up-to-date with latest
- MIR4517: Annotated with MIMAT because BridgeDb version not yet up-to-date with latest
References:
- Moustafa AA et al. (2017) Identification of microRNA signature and potential pathway targets in prostate cancer. Exp Biol Med (Maywood). PMID 27903835